Fabp2
Organism: Rattus norvegicus (translated from human by orthology)
Evidence: text mining, prediction, high-throughput screens or automatic expansion of pathway diagrams; not curated as such by hand
Identifier: A0A0A0MY01

Text-mined or predicted regulation:
- Tfap2a induces transcription of Fabp2 [ExTRI; PMID 10090146, 9315651]
- Jun (Transcription factor Jun) induces transcription of Fabp2 [ExTRI; PMID 20145251]
- Tfap2b induces transcription of Fabp2 [ExTRI; PMID 10090146]
- Transcription factors without a cited paper, each regulates transcription of Fabp2: A0A8I5ZMQ8 [PAZAR, DoRothEA confidence D]